Pseudocolwellia sp. HL-MZ19
===========================

Carbohydrate-active enzymes of this genome, by CAZy family (locus or protein name [GenBank protein]).
Taxonomy ID: 3400846
Lineage: cellular organisms; Bacteria; Pseudomonadati; Pseudomonadota; Gammaproteobacteria; Alteromonadales; Colwelliaceae; Pseudocolwellia; unclassified Pseudocolwellia
Glycoside Hydrolases (GH) in 36 proteins; GlycosylTransferases (GT) in 29 proteins; Polysaccharide Lyases (PL) in 14 proteins; Carbohydrate Esterases (CE) in 4 proteins; Carbohydrate-Binding Modules (CBM) in 18 proteins

GH1
  ACPUVO_16760 [XRX19871.1]
GH2
  ACPUVO_00405 [XRX20529.1]
  ACPUVO_11425 (fragment) [XRX18864.1]
GH3
  ACPUVO_18120 (NagZ) [XRX20132.1]
  ACPUVO_09090 [XRX22153.1]
  ACPUVO_16755 [XRX19870.1]
  ACPUVO_00370 [XRX20522.1]
GH5
  ACPUVO_00385 [XRX20525.1]
GH10
  ACPUVO_14725 [XRX19484.1]
GH10+CBM22+CBM22+CBM22+CBM22
  ACPUVO_14900 [XRX19518.1]
GH13
  ACPUVO_01385 [XRX20706.1]
GH16
  ACPUVO_09075 [XRX22150.1]
GH23
  ACPUVO_07690 (MltF) [XRX21896.1]
  ACPUVO_03000 [XRX21020.1]
GH23+CBM50+CBM50+CBM50
  ACPUVO_12755 [XRX19116.1]
GH26
  ACPUVO_06925 [XRX21760.1]
GH27
  ACPUVO_05645 [XRX21526.1]
GH31
  ACPUVO_11900 [XRX18954.1]
GH36
  ACPUVO_05685 [XRX21534.1]
GH43
  ACPUVO_14710 [XRX22374.1]
  ACPUVO_14860 [XRX19511.1]
GH43+CBM91
  ACPUVO_14730 [XRX19485.1]
  ACPUVO_14770 [XRX19493.1]
GH73
  ACPUVO_19180 (FlgJ) [XRX20328.1]
GH77
  ACPUVO_07435 (MalQ) [XRX21854.1]
GH82
  ACPUVO_11450 [XRX18869.1]
GH94
  ACPUVO_13405 [XRX19238.1]
GH103
  ACPUVO_16475 [XRX19817.1]
GH105
  ACPUVO_03345 [XRX21083.1]
GH110
  ACPUVO_11540 [XRX18887.1]
  ACPUVO_11510 [XRX18881.1]
GH150
  ACPUVO_11545 [XRX18888.1]
GH166+CE21
  ACPUVO_12035 [XRX18981.1]
GHnc
  ACPUVO_03545 [XRX21122.1]
GT1
  ACPUVO_17665 [XRX20045.1]
  ACPUVO_14175 [XRX19382.1]
  ACPUVO_14180 (fragment) [XRX19383.1]
GT2
  ACPUVO_09885 [XRX22302.1]
  ACPUVO_14150 [XRX19377.1]
  ACPUVO_04480 [XRX21304.1]
  ACPUVO_04505 [XRX21309.1]
  ACPUVO_18935 [XRX20283.1]
GT4
  ACPUVO_18920 [XRX20280.1]
  ACPUVO_12065 (PelF) [XRX18987.1]
  ACPUVO_15740 [XRX19679.1]
  ACPUVO_04500 [XRX21308.1]
  ACPUVO_04465 [XRX21301.1]
  ACPUVO_04470 [XRX21302.1]
  ACPUVO_18925 [XRX20281.1]
  ACPUVO_19400 [XRX20372.1]
GT5
  ACPUVO_07675 [XRX21894.1]
GT19
  ACPUVO_16095 (LpxB) [XRX22382.1]
GT26
  ACPUVO_14170 [XRX19381.1]
GT28
  ACPUVO_18695 (MurG) [XRX22397.1]
GT30
  ACPUVO_01985 (WaaA) [XRX20822.1]
GT35
  ACPUVO_07660 [XRX22352.1]
GT51
  ACPUVO_05785 (MrcB) [XRX21553.1]
  ACPUVO_01615 [XRX20752.1]
GT81
  ACPUVO_01380 [XRX20705.1]
GT119
  ACPUVO_18700 (FtsW) [XRX20238.1]
  ACPUVO_16605 (RodA) [XRX19841.1]
GTnc
  ACPUVO_18905 [XRX20277.1]
  ACPUVO_13425 [XRX19242.1]
PL6
  ACPUVO_06635 [XRX21711.1]
  ACPUVO_01230 [XRX20680.1]
PL6+CBMnc+CBM106
  ACPUVO_12305 [XRX19031.1]
PL7
  ACPUVO_01195 [XRX20673.1]
  ACPUVO_14750 [XRX19489.1]
  ACPUVO_01160 [XRX20666.1]
  ACPUVO_14565 [XRX19458.1]
  ACPUVO_14755 [XRX19490.1]
PL8
  ACPUVO_03355 [XRX21085.1]
PL17
  ACPUVO_01165 [XRX20667.1]
PL29+CBM32+CBM40+CBM40
  ACPUVO_03360 [XRX21086.1]
PLnc
  ACPUVO_01180 (fragment) [XRX20670.1]
CE4
  ACPUVO_17675 (PuuE) [XRX20047.1]
CE9
  ACPUVO_03385 (NagA) [XRX21091.1]
CE11
  ACPUVO_18665 (LpxC) [XRX20234.1]
CBM16+PL18
  ACPUVO_08790 [XRX22097.1]
CBM32+PL7
  ACPUVO_14760 [XRX19491.1]
CBM48+GH13
  ACPUVO_07670 (GlgB) [XRX21893.1]
  ACPUVO_07655 (GlgX) [XRX21891.1]
CBM50
  ACPUVO_17820 [XRX20075.1]
  ACPUVO_04000 [XRX21211.1]
  ACPUVO_04695 [XRX21347.1]
  ACPUVO_17005 [XRX19918.1]
  ACPUVO_03045 [XRX21029.1]
CBMnc
  ACPUVO_07650 [XRX21890.1]